Organism: Musa acuminata
Source: PlantRegMap (part 2 of 7)
Method: promoter scan with the factor's binding motif, no further support

Genes with the motif in their promoter, continued:
GSMUA_Achr11G18540_001, GSMUA_Achr11G18590_001, GSMUA_Achr11G18600_001, GSMUA_Achr11G18610_001, GSMUA_Achr11G18650_001, GSMUA_Achr11G18670_001, GSMUA_Achr11G18680_001, GSMUA_Achr11G18690_001, GSMUA_Achr11G18700_001, GSMUA_Achr11G18820_001, GSMUA_Achr11G18870_001, GSMUA_Achr11G18990_001, GSMUA_Achr11G19020_001, GSMUA_Achr11G19030_001, GSMUA_Achr11G19050_001, GSMUA_Achr11G19080_001, GSMUA_Achr11G19130_001, GSMUA_Achr11G19160_001, GSMUA_Achr11G19330_001, GSMUA_Achr11G19380_001, GSMUA_Achr11G19390_001, GSMUA_Achr11G19450_001, GSMUA_Achr11G19470_001, GSMUA_Achr11G19520_001, GSMUA_Achr11G19550_001,
GSMUA_Achr11G19560_001, GSMUA_Achr11G19610_001, GSMUA_Achr11G19640_001, GSMUA_Achr11G19660_001, GSMUA_Achr11G19670_001, GSMUA_Achr11G19680_001, GSMUA_Achr11G19760_001, GSMUA_Achr11G19810_001, GSMUA_Achr11G19910_001, GSMUA_Achr11G19950_001, GSMUA_Achr11G19990_001, GSMUA_Achr11G20040_001, GSMUA_Achr11G20070_001, GSMUA_Achr11G20090_001, GSMUA_Achr11G20280_001, GSMUA_Achr11G20300_001, GSMUA_Achr11G20380_001, GSMUA_Achr11G20460_001, GSMUA_Achr11G20480_001, GSMUA_Achr11G20500_001, GSMUA_Achr11G20510_001, GSMUA_Achr11G20530_001, GSMUA_Achr11G20540_001, GSMUA_Achr11G20560_001, GSMUA_Achr11G20570_001,
GSMUA_Achr11G20600_001, GSMUA_Achr11G20610_001, GSMUA_Achr11G20620_001, GSMUA_Achr11G20650_001, GSMUA_Achr11G20670_001, GSMUA_Achr11G20720_001, GSMUA_Achr11G20760_001, GSMUA_Achr11G20830_001, GSMUA_Achr11G20840_001, GSMUA_Achr11G20850_001, GSMUA_Achr11G20910_001, GSMUA_Achr11G20930_001, GSMUA_Achr11G20950_001, GSMUA_Achr11G20990_001, GSMUA_Achr11G21000_001, GSMUA_Achr11G21040_001, GSMUA_Achr11G21110_001, GSMUA_Achr11G21130_001, GSMUA_Achr11G21170_001, GSMUA_Achr11G21180_001, GSMUA_Achr11G21220_001, GSMUA_Achr11G21270_001, GSMUA_Achr11G21360_001, GSMUA_Achr11G21380_001, GSMUA_Achr11G21390_001,
GSMUA_Achr11G21410_001, GSMUA_Achr11G21490_001, GSMUA_Achr11G21510_001, GSMUA_Achr11G21550_001, GSMUA_Achr11G21570_001, GSMUA_Achr11G21580_001, GSMUA_Achr11G21590_001, GSMUA_Achr11G21610_001, GSMUA_Achr11G21620_001, GSMUA_Achr11G21640_001, GSMUA_Achr11G21690_001, GSMUA_Achr11G21700_001, GSMUA_Achr11G21710_001, GSMUA_Achr11G21790_001, GSMUA_Achr11G21800_001, GSMUA_Achr11G21850_001, GSMUA_Achr11G21880_001, GSMUA_Achr11G21890_001, GSMUA_Achr11G21920_001, GSMUA_Achr11G22030_001, GSMUA_Achr11G22050_001, GSMUA_Achr11G22070_001, GSMUA_Achr11G22080_001, GSMUA_Achr11G22110_001, GSMUA_Achr11G22120_001,
GSMUA_Achr11G22170_001, GSMUA_Achr11G22190_001, GSMUA_Achr11G22210_001, GSMUA_Achr11G22260_001, GSMUA_Achr11G22280_001, GSMUA_Achr11G22330_001, GSMUA_Achr11G22340_001, GSMUA_Achr11G22380_001, GSMUA_Achr11G22420_001, GSMUA_Achr11G22450_001, GSMUA_Achr11G22470_001, GSMUA_Achr11G22560_001, GSMUA_Achr11G22580_001, GSMUA_Achr11G22610_001, GSMUA_Achr11G22620_001, GSMUA_Achr11G22680_001, GSMUA_Achr11G22690_001, GSMUA_Achr11G22700_001, GSMUA_Achr11G22710_001, GSMUA_Achr11G22760_001, GSMUA_Achr11G22800_001, GSMUA_Achr11G22880_001, GSMUA_Achr11G22900_001, GSMUA_Achr11G22910_001, GSMUA_Achr11G22980_001,
GSMUA_Achr11G23030_001, GSMUA_Achr11G23040_001, GSMUA_Achr11G23060_001, GSMUA_Achr11G23180_001, GSMUA_Achr11G23340_001, GSMUA_Achr11G23350_001, GSMUA_Achr11G23360_001, GSMUA_Achr11G23400_001, GSMUA_Achr11G23440_001, GSMUA_Achr11G23460_001, GSMUA_Achr11G23520_001, GSMUA_Achr11G23600_001, GSMUA_Achr11G23650_001, GSMUA_Achr11G23710_001, GSMUA_Achr11G23720_001, GSMUA_Achr11G23740_001, GSMUA_Achr11G23790_001, GSMUA_Achr11G23800_001, GSMUA_Achr11G23810_001, GSMUA_Achr11G23820_001, GSMUA_Achr11G23830_001, GSMUA_Achr11G23870_001, GSMUA_Achr11G23900_001, GSMUA_Achr11G23990_001, GSMUA_Achr11G24030_001,
GSMUA_Achr11G24050_001, GSMUA_Achr11G24070_001, GSMUA_Achr11G24110_001, GSMUA_Achr11G24120_001, GSMUA_Achr11G24140_001, GSMUA_Achr11G24210_001, GSMUA_Achr11G24230_001, GSMUA_Achr11G24250_001, GSMUA_Achr11G24260_001, GSMUA_Achr11G24320_001, GSMUA_Achr11G24440_001, GSMUA_Achr11G24480_001, GSMUA_Achr11G24490_001, GSMUA_Achr11G24510_001, GSMUA_Achr11G24530_001, GSMUA_Achr11G24630_001, GSMUA_Achr11G24670_001, GSMUA_Achr11G24690_001, GSMUA_Achr11G24700_001, GSMUA_Achr11G24720_001, GSMUA_Achr11G24730_001, GSMUA_Achr11G24780_001, GSMUA_Achr11G24810_001, GSMUA_Achr11G24950_001, GSMUA_Achr11G24990_001,
GSMUA_Achr11G25060_001, GSMUA_Achr11G25090_001, GSMUA_Achr11G25130_001, GSMUA_Achr11G25210_001, GSMUA_Achr11G25220_001, GSMUA_Achr11G25230_001, GSMUA_Achr11G25280_001, GSMUA_Achr11G25290_001, GSMUA_Achr11G25380_001, GSMUA_Achr11G25400_001, GSMUA_Achr11G25450_001, GSMUA_Achr11G25470_001, GSMUA_Achr11G25550_001, GSMUA_Achr11G25570_001, GSMUA_Achr11G25580_001, GSMUA_Achr11G25590_001, GSMUA_Achr11G25600_001, GSMUA_Achr11G25610_001, GSMUA_Achr11G25630_001, GSMUA_Achr11G25640_001, GSMUA_Achr11G25650_001, GSMUA_Achr11G25680_001, GSMUA_Achr11G25690_001, GSMUA_Achr11G25720_001, GSMUA_Achr11G25750_001,
GSMUA_Achr11G25790_001, GSMUA_Achr11G25870_001, GSMUA_Achr11G25890_001, GSMUA_Achr11G25952_001, GSMUA_Achr11G25970_001, GSMUA_Achr11G26040_001, GSMUA_Achr11G26050_001, GSMUA_Achr11G26100_001, GSMUA_Achr11G26200_001, GSMUA_Achr11G26220_001, GSMUA_Achr11G26290_001, GSMUA_Achr11G26300_001, GSMUA_Achr11G26400_001, GSMUA_Achr11G26410_001, GSMUA_Achr11G26550_001, GSMUA_Achr11G26680_001, GSMUA_Achr11G26690_001, GSMUA_Achr11G26780_001, GSMUA_Achr1G00030_001, GSMUA_Achr1G00032_001, GSMUA_Achr1G00130_001, GSMUA_Achr1G00140_001, GSMUA_Achr1G00150_001, GSMUA_Achr1G00190_001, GSMUA_Achr1G00270_001,
GSMUA_Achr1G00300_001, GSMUA_Achr1G00340_001, GSMUA_Achr1G00380_001, GSMUA_Achr1G00440_001, GSMUA_Achr1G00450_001, GSMUA_Achr1G00500_001, GSMUA_Achr1G00510_001, GSMUA_Achr1G00520_001, GSMUA_Achr1G00530_001, GSMUA_Achr1G00600_001, GSMUA_Achr1G00620_001, GSMUA_Achr1G00630_001, GSMUA_Achr1G00680_001, GSMUA_Achr1G00700_001, GSMUA_Achr1G00870_001, GSMUA_Achr1G00930_001, GSMUA_Achr1G01030_001, GSMUA_Achr1G01040_001, GSMUA_Achr1G01050_001, GSMUA_Achr1G01130_001, GSMUA_Achr1G01150_001, GSMUA_Achr1G01220_001, GSMUA_Achr1G01250_001, GSMUA_Achr1G01260_001, GSMUA_Achr1G01280_001,
GSMUA_Achr1G01290_001, GSMUA_Achr1G01330_001, GSMUA_Achr1G01370_001, GSMUA_Achr1G01460_001, GSMUA_Achr1G01490_001, GSMUA_Achr1G01560_001, GSMUA_Achr1G01570_001, GSMUA_Achr1G01600_001, GSMUA_Achr1G01620_001, GSMUA_Achr1G01640_001, GSMUA_Achr1G01650_001, GSMUA_Achr1G01700_001, GSMUA_Achr1G01720_001, GSMUA_Achr1G01750_001, GSMUA_Achr1G01820_001, GSMUA_Achr1G01900_001, GSMUA_Achr1G01950_001, GSMUA_Achr1G01970_001, GSMUA_Achr1G02160_001, GSMUA_Achr1G02300_001, GSMUA_Achr1G02350_001, GSMUA_Achr1G02360_001, GSMUA_Achr1G02380_001, GSMUA_Achr1G02430_001, GSMUA_Achr1G02460_001,
GSMUA_Achr1G02480_001, GSMUA_Achr1G02520_001, GSMUA_Achr1G02580_001, GSMUA_Achr1G02610_001, GSMUA_Achr1G02630_001, GSMUA_Achr1G02640_001, GSMUA_Achr1G02660_001, GSMUA_Achr1G02700_001, GSMUA_Achr1G02750_001, GSMUA_Achr1G02810_001, GSMUA_Achr1G02830_001, GSMUA_Achr1G02890_001, GSMUA_Achr1G02910_001, GSMUA_Achr1G03060_001, GSMUA_Achr1G03110_001, GSMUA_Achr1G03200_001, GSMUA_Achr1G03210_001, GSMUA_Achr1G03220_001, GSMUA_Achr1G03250_001, GSMUA_Achr1G03260_001, GSMUA_Achr1G03280_001, GSMUA_Achr1G03290_001, GSMUA_Achr1G03400_001, GSMUA_Achr1G03480_001, GSMUA_Achr1G03520_001,
GSMUA_Achr1G03560_001, GSMUA_Achr1G03580_001, GSMUA_Achr1G03590_001, GSMUA_Achr1G03630_001, GSMUA_Achr1G03640_001, GSMUA_Achr1G03660_001, GSMUA_Achr1G03670_001, GSMUA_Achr1G03700_001, GSMUA_Achr1G03720_001, GSMUA_Achr1G03740_001, GSMUA_Achr1G03750_001, GSMUA_Achr1G03780_001, GSMUA_Achr1G03800_001, GSMUA_Achr1G03830_001, GSMUA_Achr1G03870_001, GSMUA_Achr1G03890_001, GSMUA_Achr1G03910_001, GSMUA_Achr1G03930_001, GSMUA_Achr1G03970_001, GSMUA_Achr1G03980_001, GSMUA_Achr1G04010_001, GSMUA_Achr1G04020_001, GSMUA_Achr1G04080_001, GSMUA_Achr1G04170_001, GSMUA_Achr1G04230_001,
GSMUA_Achr1G04240_001, GSMUA_Achr1G04390_001, GSMUA_Achr1G04500_001, GSMUA_Achr1G04510_001, GSMUA_Achr1G04530_001, GSMUA_Achr1G04610_001, GSMUA_Achr1G04680_001, GSMUA_Achr1G04720_001, GSMUA_Achr1G04740_001, GSMUA_Achr1G04750_001, GSMUA_Achr1G04770_001, GSMUA_Achr1G04780_001, GSMUA_Achr1G04800_001, GSMUA_Achr1G04870_001, GSMUA_Achr1G04880_001, GSMUA_Achr1G04950_001, GSMUA_Achr1G04990_001, GSMUA_Achr1G05010_001, GSMUA_Achr1G05090_001, GSMUA_Achr1G05120_001, GSMUA_Achr1G05160_001, GSMUA_Achr1G05170_001, GSMUA_Achr1G05180_001, GSMUA_Achr1G05220_001, GSMUA_Achr1G05230_001,
GSMUA_Achr1G05250_001, GSMUA_Achr1G05280_001, GSMUA_Achr1G05310_001, GSMUA_Achr1G05360_001, GSMUA_Achr1G05380_001, GSMUA_Achr1G05400_001, GSMUA_Achr1G05410_001, GSMUA_Achr1G05450_001, GSMUA_Achr1G05460_001, GSMUA_Achr1G05490_001, GSMUA_Achr1G05500_001, GSMUA_Achr1G05510_001, GSMUA_Achr1G05520_001, GSMUA_Achr1G05540_001, GSMUA_Achr1G05640_001, GSMUA_Achr1G05660_001, GSMUA_Achr1G05710_001, GSMUA_Achr1G05800_001, GSMUA_Achr1G05810_001, GSMUA_Achr1G05840_001, GSMUA_Achr1G05940_001, GSMUA_Achr1G06010_001, GSMUA_Achr1G06040_001, GSMUA_Achr1G06050_001, GSMUA_Achr1G06080_001,
GSMUA_Achr1G06090_001, GSMUA_Achr1G06100_001, GSMUA_Achr1G06110_001, GSMUA_Achr1G06180_001, GSMUA_Achr1G06330_001, GSMUA_Achr1G06360_001, GSMUA_Achr1G06370_001, GSMUA_Achr1G06380_001, GSMUA_Achr1G06410_001, GSMUA_Achr1G06440_001, GSMUA_Achr1G06500_001, GSMUA_Achr1G06510_001, GSMUA_Achr1G06700_001, GSMUA_Achr1G06730_001, GSMUA_Achr1G06870_001, GSMUA_Achr1G06880_001, GSMUA_Achr1G06890_001, GSMUA_Achr1G06900_001, GSMUA_Achr1G06940_001, GSMUA_Achr1G06990_001, GSMUA_Achr1G07010_001, GSMUA_Achr1G07110_001, GSMUA_Achr1G07150_001, GSMUA_Achr1G07160_001, GSMUA_Achr1G07170_001,
GSMUA_Achr1G07180_001, GSMUA_Achr1G07220_001, GSMUA_Achr1G07230_001, GSMUA_Achr1G07240_001, GSMUA_Achr1G07250_001, GSMUA_Achr1G07280_001, GSMUA_Achr1G07350_001, GSMUA_Achr1G07360_001, GSMUA_Achr1G07380_001, GSMUA_Achr1G07460_001, GSMUA_Achr1G07580_001, GSMUA_Achr1G07590_001, GSMUA_Achr1G07620_001, GSMUA_Achr1G07670_001, GSMUA_Achr1G07730_001, GSMUA_Achr1G07750_001, GSMUA_Achr1G07790_001, GSMUA_Achr1G07820_001, GSMUA_Achr1G07830_001, GSMUA_Achr1G07840_001, GSMUA_Achr1G07850_001, GSMUA_Achr1G07860_001, GSMUA_Achr1G07870_001, GSMUA_Achr1G07890_001, GSMUA_Achr1G07920_001,
GSMUA_Achr1G07950_001, GSMUA_Achr1G08020_001, GSMUA_Achr1G08080_001, GSMUA_Achr1G08090_001, GSMUA_Achr1G08110_001, GSMUA_Achr1G08150_001, GSMUA_Achr1G08160_001, GSMUA_Achr1G08170_001, GSMUA_Achr1G08200_001, GSMUA_Achr1G08210_001, GSMUA_Achr1G08220_001, GSMUA_Achr1G08250_001, GSMUA_Achr1G08280_001, GSMUA_Achr1G08310_001, GSMUA_Achr1G08350_001, GSMUA_Achr1G08410_001, GSMUA_Achr1G08420_001, GSMUA_Achr1G08430_001, GSMUA_Achr1G08440_001, GSMUA_Achr1G08490_001, GSMUA_Achr1G08610_001, GSMUA_Achr1G08660_001, GSMUA_Achr1G08680_001, GSMUA_Achr1G08716_001, GSMUA_Achr1G08720_001,
GSMUA_Achr1G08780_001, GSMUA_Achr1G08790_001, GSMUA_Achr1G08800_001, GSMUA_Achr1G08870_001, GSMUA_Achr1G08920_001, GSMUA_Achr1G08950_001, GSMUA_Achr1G08970_001, GSMUA_Achr1G09000_001, GSMUA_Achr1G09050_001, GSMUA_Achr1G09080_001, GSMUA_Achr1G09140_001, GSMUA_Achr1G09240_001, GSMUA_Achr1G09290_001, GSMUA_Achr1G09390_001, GSMUA_Achr1G09400_001, GSMUA_Achr1G09500_001, GSMUA_Achr1G09700_001, GSMUA_Achr1G09730_001, GSMUA_Achr1G09740_001, GSMUA_Achr1G09770_001, GSMUA_Achr1G09790_001, GSMUA_Achr1G09800_001, GSMUA_Achr1G09830_001, GSMUA_Achr1G09840_001, GSMUA_Achr1G09900_001,
GSMUA_Achr1G09980_001, GSMUA_Achr1G10050_001, GSMUA_Achr1G10060_001, GSMUA_Achr1G10070_001, GSMUA_Achr1G10100_001, GSMUA_Achr1G10110_001, GSMUA_Achr1G10120_001, GSMUA_Achr1G10260_001, GSMUA_Achr1G10370_001, GSMUA_Achr1G10400_001, GSMUA_Achr1G10430_001, GSMUA_Achr1G10440_001, GSMUA_Achr1G10450_001, GSMUA_Achr1G10500_001, GSMUA_Achr1G10550_001, GSMUA_Achr1G10650_001, GSMUA_Achr1G10680_001, GSMUA_Achr1G10690_001, GSMUA_Achr1G10830_001, GSMUA_Achr1G10890_001, GSMUA_Achr1G10950_001, GSMUA_Achr1G11050_001, GSMUA_Achr1G11070_001, GSMUA_Achr1G11080_001, GSMUA_Achr1G11090_001,
GSMUA_Achr1G11110_001, GSMUA_Achr1G11150_001, GSMUA_Achr1G11160_001, GSMUA_Achr1G11170_001, GSMUA_Achr1G11200_001, GSMUA_Achr1G11220_001, GSMUA_Achr1G11310_001, GSMUA_Achr1G11370_001, GSMUA_Achr1G11400_001, GSMUA_Achr1G11410_001, GSMUA_Achr1G11450_001, GSMUA_Achr1G11470_001, GSMUA_Achr1G11500_001, GSMUA_Achr1G11510_001, GSMUA_Achr1G11530_001, GSMUA_Achr1G11550_001, GSMUA_Achr1G11570_001, GSMUA_Achr1G11600_001, GSMUA_Achr1G11620_001, GSMUA_Achr1G11660_001, GSMUA_Achr1G11720_001, GSMUA_Achr1G11730_001, GSMUA_Achr1G11810_001, GSMUA_Achr1G11850_001, GSMUA_Achr1G11860_001,
GSMUA_Achr1G11880_001, GSMUA_Achr1G11940_001, GSMUA_Achr1G11970_001, GSMUA_Achr1G12030_001, GSMUA_Achr1G12050_001, GSMUA_Achr1G12100_001, GSMUA_Achr1G12180_001, GSMUA_Achr1G12210_001, GSMUA_Achr1G12240_001, GSMUA_Achr1G12270_001, GSMUA_Achr1G12310_001, GSMUA_Achr1G12340_001, GSMUA_Achr1G12360_001, GSMUA_Achr1G12400_001, GSMUA_Achr1G12420_001, GSMUA_Achr1G12430_001, GSMUA_Achr1G12490_001, GSMUA_Achr1G12600_001, GSMUA_Achr1G12670_001, GSMUA_Achr1G12680_001, GSMUA_Achr1G12740_001, GSMUA_Achr1G12760_001, GSMUA_Achr1G12800_001, GSMUA_Achr1G12860_001, GSMUA_Achr1G12870_001,
GSMUA_Achr1G12880_001, GSMUA_Achr1G12890_001, GSMUA_Achr1G12900_001, GSMUA_Achr1G12910_001, GSMUA_Achr1G12950_001, GSMUA_Achr1G13080_001, GSMUA_Achr1G13100_001, GSMUA_Achr1G13240_001, GSMUA_Achr1G13330_001, GSMUA_Achr1G13340_001, GSMUA_Achr1G13350_001, GSMUA_Achr1G13390_001, GSMUA_Achr1G13420_001, GSMUA_Achr1G13430_001, GSMUA_Achr1G13440_001, GSMUA_Achr1G13460_001, GSMUA_Achr1G13470_001, GSMUA_Achr1G13480_001, GSMUA_Achr1G13560_001, GSMUA_Achr1G13650_001, GSMUA_Achr1G13660_001, GSMUA_Achr1G13830_001, GSMUA_Achr1G13860_001, GSMUA_Achr1G13870_001, GSMUA_Achr1G13880_001,
GSMUA_Achr1G13920_001, GSMUA_Achr1G13930_001, GSMUA_Achr1G13940_001, GSMUA_Achr1G13970_001, GSMUA_Achr1G14050_001, GSMUA_Achr1G14060_001, GSMUA_Achr1G14080_001, GSMUA_Achr1G14090_001, GSMUA_Achr1G14140_001, GSMUA_Achr1G14160_001, GSMUA_Achr1G14210_001, GSMUA_Achr1G14240_001, GSMUA_Achr1G14290_001, GSMUA_Achr1G14350_001, GSMUA_Achr1G14430_001, GSMUA_Achr1G14440_001, GSMUA_Achr1G14490_001, GSMUA_Achr1G14520_001, GSMUA_Achr1G14540_001, GSMUA_Achr1G14560_001, GSMUA_Achr1G14570_001, GSMUA_Achr1G14680_001, GSMUA_Achr1G14730_001, GSMUA_Achr1G14770_001, GSMUA_Achr1G14780_001,
GSMUA_Achr1G14790_001, GSMUA_Achr1G14920_001, GSMUA_Achr1G14930_001, GSMUA_Achr1G14940_001, GSMUA_Achr1G14990_001, GSMUA_Achr1G15040_001, GSMUA_Achr1G15050_001, GSMUA_Achr1G15080_001, GSMUA_Achr1G15170_001, GSMUA_Achr1G15180_001, GSMUA_Achr1G15190_001, GSMUA_Achr1G15230_001, GSMUA_Achr1G15350_001, GSMUA_Achr1G15490_001, GSMUA_Achr1G15550_001, GSMUA_Achr1G15560_001, GSMUA_Achr1G15590_001, GSMUA_Achr1G15600_001, GSMUA_Achr1G15620_001, GSMUA_Achr1G15720_001, GSMUA_Achr1G15730_001, GSMUA_Achr1G15740_001, GSMUA_Achr1G15750_001, GSMUA_Achr1G15790_001, GSMUA_Achr1G15850_001,
GSMUA_Achr1G15880_001, GSMUA_Achr1G15900_001, GSMUA_Achr1G15910_001, GSMUA_Achr1G15920_001, GSMUA_Achr1G15950_001, GSMUA_Achr1G15980_001, GSMUA_Achr1G15990_001, GSMUA_Achr1G16040_001, GSMUA_Achr1G16070_001, GSMUA_Achr1G16160_001, GSMUA_Achr1G16210_001, GSMUA_Achr1G16230_001, GSMUA_Achr1G16240_001, GSMUA_Achr1G16290_001, GSMUA_Achr1G16292_001, GSMUA_Achr1G16310_001, GSMUA_Achr1G16350_001, GSMUA_Achr1G16390_001, GSMUA_Achr1G16520_001, GSMUA_Achr1G16650_001, GSMUA_Achr1G16660_001, GSMUA_Achr1G16810_001, GSMUA_Achr1G16820_001, GSMUA_Achr1G16930_001, GSMUA_Achr1G16980_001,
GSMUA_Achr1G17000_001, GSMUA_Achr1G17030_001, GSMUA_Achr1G17040_001, GSMUA_Achr1G17080_001, GSMUA_Achr1G17130_001, GSMUA_Achr1G17160_001, GSMUA_Achr1G17240_001, GSMUA_Achr1G17270_001, GSMUA_Achr1G17320_001, GSMUA_Achr1G17370_001, GSMUA_Achr1G17440_001, GSMUA_Achr1G17460_001, GSMUA_Achr1G17520_001, GSMUA_Achr1G17590_001, GSMUA_Achr1G17630_001, GSMUA_Achr1G17670_001, GSMUA_Achr1G17680_001, GSMUA_Achr1G17690_001, GSMUA_Achr1G17750_001, GSMUA_Achr1G17772_001, GSMUA_Achr1G17830_001, GSMUA_Achr1G17840_001, GSMUA_Achr1G17860_001, GSMUA_Achr1G17880_001, GSMUA_Achr1G17900_001,
GSMUA_Achr1G17920_001, GSMUA_Achr1G17930_001, GSMUA_Achr1G17940_001, GSMUA_Achr1G17980_001, GSMUA_Achr1G18140_001, GSMUA_Achr1G18240_001, GSMUA_Achr1G18260_001, GSMUA_Achr1G18290_001, GSMUA_Achr1G18310_001, GSMUA_Achr1G18330_001, GSMUA_Achr1G18340_001, GSMUA_Achr1G18430_001, GSMUA_Achr1G18490_001, GSMUA_Achr1G18530_001, GSMUA_Achr1G18540_001, GSMUA_Achr1G18560_001, GSMUA_Achr1G18570_001, GSMUA_Achr1G18650_001, GSMUA_Achr1G18662_001, GSMUA_Achr1G18680_001, GSMUA_Achr1G18690_001, GSMUA_Achr1G18700_001, GSMUA_Achr1G18730_001, GSMUA_Achr1G18790_001, GSMUA_Achr1G18880_001,
GSMUA_Achr1G18940_001, GSMUA_Achr1G18980_001, GSMUA_Achr1G19170_001, GSMUA_Achr1G19230_001, GSMUA_Achr1G19270_001, GSMUA_Achr1G19350_001, GSMUA_Achr1G19420_001, GSMUA_Achr1G19430_001, GSMUA_Achr1G19470_001, GSMUA_Achr1G19520_001, GSMUA_Achr1G19630_001, GSMUA_Achr1G19760_001, GSMUA_Achr1G19770_001, GSMUA_Achr1G19790_001, GSMUA_Achr1G19810_001, GSMUA_Achr1G19840_001, GSMUA_Achr1G19850_001, GSMUA_Achr1G19870_001, GSMUA_Achr1G19890_001, GSMUA_Achr1G19930_001, GSMUA_Achr1G20000_001, GSMUA_Achr1G20110_001, GSMUA_Achr1G20150_001, GSMUA_Achr1G20160_001, GSMUA_Achr1G20220_001,
GSMUA_Achr1G20230_001, GSMUA_Achr1G20260_001, GSMUA_Achr1G20410_001, GSMUA_Achr1G20460_001, GSMUA_Achr1G20500_001, GSMUA_Achr1G20520_001, GSMUA_Achr1G20560_001, GSMUA_Achr1G20580_001, GSMUA_Achr1G20600_001, GSMUA_Achr1G20610_001, GSMUA_Achr1G20630_001, GSMUA_Achr1G20660_001, GSMUA_Achr1G20670_001, GSMUA_Achr1G20700_001, GSMUA_Achr1G20720_001, GSMUA_Achr1G20740_001, GSMUA_Achr1G20760_001, GSMUA_Achr1G20770_001, GSMUA_Achr1G20772_001, GSMUA_Achr1G20800_001, GSMUA_Achr1G20870_001, GSMUA_Achr1G20890_001, GSMUA_Achr1G20930_001, GSMUA_Achr1G20960_001, GSMUA_Achr1G20980_001,
GSMUA_Achr1G21030_001, GSMUA_Achr1G21040_001, GSMUA_Achr1G21070_001, GSMUA_Achr1G21120_001, GSMUA_Achr1G21170_001, GSMUA_Achr1G21210_001, GSMUA_Achr1G21270_001, GSMUA_Achr1G21280_001, GSMUA_Achr1G21290_001, GSMUA_Achr1G21300_001, GSMUA_Achr1G21320_001, GSMUA_Achr1G21390_001, GSMUA_Achr1G21520_001, GSMUA_Achr1G21560_001, GSMUA_Achr1G21580_001, GSMUA_Achr1G21590_001, GSMUA_Achr1G21630_001, GSMUA_Achr1G21750_001, GSMUA_Achr1G21820_001, GSMUA_Achr1G21890_001, GSMUA_Achr1G21900_001, GSMUA_Achr1G21910_001, GSMUA_Achr1G21940_001, GSMUA_Achr1G21942_001, GSMUA_Achr1G21970_001,
GSMUA_Achr1G22050_001, GSMUA_Achr1G22130_001, GSMUA_Achr1G22210_001, GSMUA_Achr1G22220_001, GSMUA_Achr1G22230_001, GSMUA_Achr1G22400_001, GSMUA_Achr1G22410_001, GSMUA_Achr1G22450_001, GSMUA_Achr1G22500_001, GSMUA_Achr1G22510_001, GSMUA_Achr1G22550_001, GSMUA_Achr1G22560_001, GSMUA_Achr1G22600_001, GSMUA_Achr1G22700_001, GSMUA_Achr1G22750_001, GSMUA_Achr1G22760_001, GSMUA_Achr1G22790_001, GSMUA_Achr1G22800_001, GSMUA_Achr1G22830_001, GSMUA_Achr1G22840_001, GSMUA_Achr1G22860_001, GSMUA_Achr1G22870_001, GSMUA_Achr1G22880_001, GSMUA_Achr1G22900_001, GSMUA_Achr1G22950_001,
GSMUA_Achr1G23010_001, GSMUA_Achr1G23030_001, GSMUA_Achr1G23070_001, GSMUA_Achr1G23110_001, GSMUA_Achr1G23140_001, GSMUA_Achr1G23250_001, GSMUA_Achr1G23260_001, GSMUA_Achr1G23290_001, GSMUA_Achr1G23330_001, GSMUA_Achr1G23350_001, GSMUA_Achr1G23360_001, GSMUA_Achr1G23400_001, GSMUA_Achr1G23470_001, GSMUA_Achr1G23510_001, GSMUA_Achr1G23550_001, GSMUA_Achr1G23580_001, GSMUA_Achr1G23650_001, GSMUA_Achr1G23750_001, GSMUA_Achr1G23840_001, GSMUA_Achr1G23850_001, GSMUA_Achr1G23930_001, GSMUA_Achr1G23970_001, GSMUA_Achr1G24020_001, GSMUA_Achr1G24050_001, GSMUA_Achr1G24060_001,
GSMUA_Achr1G24120_001, GSMUA_Achr1G24140_001, GSMUA_Achr1G24150_001, GSMUA_Achr1G24170_001, GSMUA_Achr1G24190_001, GSMUA_Achr1G24240_001, GSMUA_Achr1G24270_001, GSMUA_Achr1G24290_001, GSMUA_Achr1G24292_001, GSMUA_Achr1G24300_001, GSMUA_Achr1G24330_001, GSMUA_Achr1G24400_001, GSMUA_Achr1G24420_001, GSMUA_Achr1G24480_001, GSMUA_Achr1G24490_001, GSMUA_Achr1G24680_001, GSMUA_Achr1G24690_001, GSMUA_Achr1G24700_001, GSMUA_Achr1G24720_001, GSMUA_Achr1G24730_001, GSMUA_Achr1G24830_001, GSMUA_Achr1G24840_001, GSMUA_Achr1G24930_001, GSMUA_Achr1G24940_001, GSMUA_Achr1G25180_001,
GSMUA_Achr1G25190_001, GSMUA_Achr1G25200_001, GSMUA_Achr1G25230_001, GSMUA_Achr1G25240_001, GSMUA_Achr1G25250_001, GSMUA_Achr1G25260_001, GSMUA_Achr1G25390_001, GSMUA_Achr1G25410_001, GSMUA_Achr1G25430_001, GSMUA_Achr1G25460_001, GSMUA_Achr1G25500_001, GSMUA_Achr1G25520_001, GSMUA_Achr1G25540_001, GSMUA_Achr1G25630_001, GSMUA_Achr1G25670_001, GSMUA_Achr1G25820_001, GSMUA_Achr1G25830_001, GSMUA_Achr1G25890_001, GSMUA_Achr1G25910_001, GSMUA_Achr1G26000_001, GSMUA_Achr1G26050_001, GSMUA_Achr1G26062_001, GSMUA_Achr1G26080_001, GSMUA_Achr1G26120_001, GSMUA_Achr1G26130_001,
GSMUA_Achr1G26220_001, GSMUA_Achr1G26290_001, GSMUA_Achr1G26340_001, GSMUA_Achr1G26390_001, GSMUA_Achr1G26410_001, GSMUA_Achr1G26420_001, GSMUA_Achr1G26550_001, GSMUA_Achr1G26620_001, GSMUA_Achr1G26630_001, GSMUA_Achr1G26650_001, GSMUA_Achr1G26690_001, GSMUA_Achr1G26710_001, GSMUA_Achr1G26740_001, GSMUA_Achr1G26760_001, GSMUA_Achr1G26762_001, GSMUA_Achr1G26780_001, GSMUA_Achr1G26840_001, GSMUA_Achr1G26870_001, GSMUA_Achr1G26900_001, GSMUA_Achr1G27030_001, GSMUA_Achr1G27060_001, GSMUA_Achr1G27070_001, GSMUA_Achr1G27080_001, GSMUA_Achr1G27090_001, GSMUA_Achr1G27150_001,
GSMUA_Achr1G27250_001, GSMUA_Achr1G27290_001, GSMUA_Achr1G27330_001, GSMUA_Achr1G27340_001, GSMUA_Achr1G27370_001, GSMUA_Achr1G27390_001, GSMUA_Achr1G27450_001, GSMUA_Achr1G27480_001, GSMUA_Achr1G27510_001, GSMUA_Achr1G27720_001, GSMUA_Achr1G27770_001, GSMUA_Achr1G27800_001, GSMUA_Achr1G27810_001, GSMUA_Achr1G27890_001, GSMUA_Achr1G27920_001, GSMUA_Achr1G27930_001, GSMUA_Achr1G27970_001, GSMUA_Achr1G28110_001, GSMUA_Achr1G28140_001, GSMUA_Achr1G28220_001, GSMUA_Achr1G28260_001, GSMUA_Achr1G28280_001, GSMUA_Achr1G28290_001, GSMUA_Achr2G00020_001, GSMUA_Achr2G00190_001,
GSMUA_Achr2G00200_001, GSMUA_Achr2G00210_001, GSMUA_Achr2G00220_001, GSMUA_Achr2G00240_001, GSMUA_Achr2G00300_001, GSMUA_Achr2G00310_001, GSMUA_Achr2G00370_001, GSMUA_Achr2G00380_001, GSMUA_Achr2G00500_001, GSMUA_Achr2G00520_001, GSMUA_Achr2G00640_001, GSMUA_Achr2G00680_001, GSMUA_Achr2G00750_001, GSMUA_Achr2G00800_001, GSMUA_Achr2G00890_001, GSMUA_Achr2G00900_001, GSMUA_Achr2G00910_001, GSMUA_Achr2G00920_001, GSMUA_Achr2G00990_001, GSMUA_Achr2G01220_001, GSMUA_Achr2G01230_001, GSMUA_Achr2G01260_001, GSMUA_Achr2G01410_001, GSMUA_Achr2G01450_001, GSMUA_Achr2G01560_001,
GSMUA_Achr2G01610_001, GSMUA_Achr2G01660_001, GSMUA_Achr2G01770_001, GSMUA_Achr2G01860_001, GSMUA_Achr2G01880_001, GSMUA_Achr2G01960_001, GSMUA_Achr2G01990_001, GSMUA_Achr2G02030_001, GSMUA_Achr2G02040_001, GSMUA_Achr2G02070_001, GSMUA_Achr2G02080_001, GSMUA_Achr2G02090_001, GSMUA_Achr2G02100_001, GSMUA_Achr2G02140_001, GSMUA_Achr2G02170_001, GSMUA_Achr2G02180_001, GSMUA_Achr2G02210_001, GSMUA_Achr2G02280_001, GSMUA_Achr2G02330_001, GSMUA_Achr2G02340_001, GSMUA_Achr2G02360_001, GSMUA_Achr2G02420_001, GSMUA_Achr2G02450_001, GSMUA_Achr2G02510_001, GSMUA_Achr2G02530_001,
GSMUA_Achr2G02570_001, GSMUA_Achr2G02750_001, GSMUA_Achr2G02760_001, GSMUA_Achr2G02800_001, GSMUA_Achr2G02810_001, GSMUA_Achr2G02940_001, GSMUA_Achr2G02990_001, GSMUA_Achr2G03080_001, GSMUA_Achr2G03110_001, GSMUA_Achr2G03150_001, GSMUA_Achr2G03160_001, GSMUA_Achr2G03170_001, GSMUA_Achr2G03190_001, GSMUA_Achr2G03200_001, GSMUA_Achr2G03210_001, GSMUA_Achr2G03220_001, GSMUA_Achr2G03230_001, GSMUA_Achr2G03240_001, GSMUA_Achr2G03250_001, GSMUA_Achr2G03320_001, GSMUA_Achr2G03360_001, GSMUA_Achr2G03370_001, GSMUA_Achr2G03380_001, GSMUA_Achr2G03430_001, GSMUA_Achr2G03490_001,
GSMUA_Achr2G03530_001, GSMUA_Achr2G03580_001, GSMUA_Achr2G03600_001, GSMUA_Achr2G03660_001, GSMUA_Achr2G03680_001, GSMUA_Achr2G03730_001, GSMUA_Achr2G03740_001, GSMUA_Achr2G03760_001, GSMUA_Achr2G03790_001, GSMUA_Achr2G03820_001, GSMUA_Achr2G03870_001, GSMUA_Achr2G03900_001, GSMUA_Achr2G03910_001, GSMUA_Achr2G03940_001, GSMUA_Achr2G03990_001, GSMUA_Achr2G04010_001, GSMUA_Achr2G04020_001, GSMUA_Achr2G04030_001, GSMUA_Achr2G04080_001, GSMUA_Achr2G04230_001, GSMUA_Achr2G04270_001, GSMUA_Achr2G04300_001, GSMUA_Achr2G04340_001, GSMUA_Achr2G04370_001, GSMUA_Achr2G04380_001,
GSMUA_Achr2G04420_001, GSMUA_Achr2G04430_001, GSMUA_Achr2G04500_001, GSMUA_Achr2G04540_001, GSMUA_Achr2G04570_001, GSMUA_Achr2G04590_001, GSMUA_Achr2G04780_001, GSMUA_Achr2G04800_001, GSMUA_Achr2G04810_001, GSMUA_Achr2G04820_001, GSMUA_Achr2G04850_001, GSMUA_Achr2G04860_001, GSMUA_Achr2G04930_001, GSMUA_Achr2G04940_001, GSMUA_Achr2G04960_001, GSMUA_Achr2G05010_001, GSMUA_Achr2G05032_001, GSMUA_Achr2G05060_001, GSMUA_Achr2G05080_001, GSMUA_Achr2G05140_001, GSMUA_Achr2G05230_001, GSMUA_Achr2G05280_001, GSMUA_Achr2G05320_001, GSMUA_Achr2G05330_001, GSMUA_Achr2G05360_001,
GSMUA_Achr2G05380_001, GSMUA_Achr2G05410_001, GSMUA_Achr2G05460_001, GSMUA_Achr2G05560_001, GSMUA_Achr2G05580_001, GSMUA_Achr2G05590_001, GSMUA_Achr2G05600_001, GSMUA_Achr2G05680_001, GSMUA_Achr2G05770_001, GSMUA_Achr2G05900_001, GSMUA_Achr2G05940_001, GSMUA_Achr2G05970_001, GSMUA_Achr2G05980_001, GSMUA_Achr2G05990_001, GSMUA_Achr2G06010_001, GSMUA_Achr2G06080_001, GSMUA_Achr2G06100_001, GSMUA_Achr2G06110_001, GSMUA_Achr2G06120_001, GSMUA_Achr2G06130_001, GSMUA_Achr2G06140_001, GSMUA_Achr2G06160_001, GSMUA_Achr2G06170_001, GSMUA_Achr2G06230_001, GSMUA_Achr2G06270_001,
GSMUA_Achr2G06280_001, GSMUA_Achr2G06290_001, GSMUA_Achr2G06310_001, GSMUA_Achr2G06340_001, GSMUA_Achr2G06360_001, GSMUA_Achr2G06380_001, GSMUA_Achr2G06450_001, GSMUA_Achr2G06520_001, GSMUA_Achr2G06570_001, GSMUA_Achr2G06600_001, GSMUA_Achr2G06630_001, GSMUA_Achr2G06690_001, GSMUA_Achr2G06720_001, GSMUA_Achr2G06750_001, GSMUA_Achr2G06760_001, GSMUA_Achr2G06790_001, GSMUA_Achr2G06850_001, GSMUA_Achr2G06930_001, GSMUA_Achr2G07060_001, GSMUA_Achr2G07180_001, GSMUA_Achr2G07200_001, GSMUA_Achr2G07220_001, GSMUA_Achr2G07240_001, GSMUA_Achr2G07250_001, GSMUA_Achr2G07260_001,
GSMUA_Achr2G07300_001, GSMUA_Achr2G07320_001, GSMUA_Achr2G07350_001, GSMUA_Achr2G07470_001, GSMUA_Achr2G07510_001, GSMUA_Achr2G07512_001, GSMUA_Achr2G07530_001, GSMUA_Achr2G07590_001, GSMUA_Achr2G07690_001, GSMUA_Achr2G07730_001, GSMUA_Achr2G07780_001, GSMUA_Achr2G07800_001, GSMUA_Achr2G07850_001, GSMUA_Achr2G07880_001, GSMUA_Achr2G08020_001, GSMUA_Achr2G08100_001, GSMUA_Achr2G08220_001, GSMUA_Achr2G08300_001, GSMUA_Achr2G08380_001, GSMUA_Achr2G08400_001, GSMUA_Achr2G08500_001, GSMUA_Achr2G08600_001, GSMUA_Achr2G08610_001, GSMUA_Achr2G08620_001, GSMUA_Achr2G08730_001,
GSMUA_Achr2G08790_001, GSMUA_Achr2G08810_001, GSMUA_Achr2G08840_001, GSMUA_Achr2G08940_001, GSMUA_Achr2G08950_001, GSMUA_Achr2G08960_001, GSMUA_Achr2G08980_001, GSMUA_Achr2G09000_001, GSMUA_Achr2G09010_001, GSMUA_Achr2G09040_001, GSMUA_Achr2G09050_001, GSMUA_Achr2G09060_001, GSMUA_Achr2G09110_001, GSMUA_Achr2G09160_001, GSMUA_Achr2G09180_001, GSMUA_Achr2G09190_001, GSMUA_Achr2G09210_001, GSMUA_Achr2G09220_001, GSMUA_Achr2G09250_001, GSMUA_Achr2G09310_001, GSMUA_Achr2G09350_001, GSMUA_Achr2G09370_001, GSMUA_Achr2G09380_001, GSMUA_Achr2G09480_001, GSMUA_Achr2G09520_001,
GSMUA_Achr2G09550_001, GSMUA_Achr2G09580_001, GSMUA_Achr2G09600_001, GSMUA_Achr2G09690_001, GSMUA_Achr2G09770_001, GSMUA_Achr2G09790_001, GSMUA_Achr2G09910_001, GSMUA_Achr2G10030_001, GSMUA_Achr2G10140_001, GSMUA_Achr2G10160_001, GSMUA_Achr2G10240_001, GSMUA_Achr2G10430_001, GSMUA_Achr2G10480_001, GSMUA_Achr2G10490_001, GSMUA_Achr2G10510_001, GSMUA_Achr2G10520_001, GSMUA_Achr2G10560_001, GSMUA_Achr2G10570_001, GSMUA_Achr2G10580_001, GSMUA_Achr2G10630_001, GSMUA_Achr2G10690_001, GSMUA_Achr2G11180_001, GSMUA_Achr2G11210_001, GSMUA_Achr2G11230_001, GSMUA_Achr2G11240_001,
GSMUA_Achr2G11260_001, GSMUA_Achr2G11270_001, GSMUA_Achr2G11340_001, GSMUA_Achr2G11350_001, GSMUA_Achr2G11410_001, GSMUA_Achr2G11580_001, GSMUA_Achr2G11610_001, GSMUA_Achr2G11620_001, GSMUA_Achr2G11640_001, GSMUA_Achr2G11650_001, GSMUA_Achr2G11680_001, GSMUA_Achr2G11820_001, GSMUA_Achr2G11830_001, GSMUA_Achr2G11850_001, GSMUA_Achr2G11880_001, GSMUA_Achr2G11890_001, GSMUA_Achr2G11900_001, GSMUA_Achr2G11920_001, GSMUA_Achr2G12030_001, GSMUA_Achr2G12040_001, GSMUA_Achr2G12060_001, GSMUA_Achr2G12090_001, GSMUA_Achr2G12110_001, GSMUA_Achr2G12270_001, GSMUA_Achr2G12300_001,
GSMUA_Achr2G12310_001, GSMUA_Achr2G12330_001, GSMUA_Achr2G12340_001, GSMUA_Achr2G12380_001, GSMUA_Achr2G12400_001, GSMUA_Achr2G12420_001, GSMUA_Achr2G12470_001, GSMUA_Achr2G12490_001, GSMUA_Achr2G12500_001, GSMUA_Achr2G12520_001, GSMUA_Achr2G12640_001, GSMUA_Achr2G12650_001, GSMUA_Achr2G12682_001, GSMUA_Achr2G12800_001, GSMUA_Achr2G12820_001, GSMUA_Achr2G12840_001, GSMUA_Achr2G12860_001, GSMUA_Achr2G12870_001, GSMUA_Achr2G12880_001, GSMUA_Achr2G12900_001, GSMUA_Achr2G12980_001, GSMUA_Achr2G13000_001, GSMUA_Achr2G13010_001, GSMUA_Achr2G13020_001, GSMUA_Achr2G13050_001,
GSMUA_Achr2G13140_001, GSMUA_Achr2G13190_001, GSMUA_Achr2G13200_001, GSMUA_Achr2G13280_001, GSMUA_Achr2G13340_001, GSMUA_Achr2G13350_001, GSMUA_Achr2G13360_001, GSMUA_Achr2G13450_001, GSMUA_Achr2G13470_001, GSMUA_Achr2G13530_001, GSMUA_Achr2G13550_001, GSMUA_Achr2G13650_001, GSMUA_Achr2G13670_001, GSMUA_Achr2G13770_001, GSMUA_Achr2G13780_001, GSMUA_Achr2G13810_001, GSMUA_Achr2G13850_001, GSMUA_Achr2G13880_001, GSMUA_Achr2G13890_001, GSMUA_Achr2G13910_001, GSMUA_Achr2G13930_001, GSMUA_Achr2G14000_001, GSMUA_Achr2G14030_001, GSMUA_Achr2G14290_001, GSMUA_Achr2G14320_001

Regulon: GSMUA_Achr6G32030_001 targets
